One subsystem of EMBL GEMs Bacillus tuaregi Marseille P2489, a genome-scale metabolic model of Bacillus tuaregi Marseille P2489: 23 reactions and 18 genes.
The model file names no subsystems; reactions are grouped by the subsystem or pathway that their identifiers have in BiGG, VMH, KEGG or MetaCyc, so a group may be only a fragment of its pathway.

1. Acetylornithine deacetylase, EC 3.5.1.14, 3.5.1.16
   N2-Acetyl-L-ornithine + H2O -> Acetate + L Ornithine  (cytosol)
   Genes: WP_071394951.1

2. N6 acetyl LL 2 6 diaminoheptanedioate amidohydrolase
   H2O + N6 Acetyl LL 2 6 diaminopimelate <-> LL-2,6-Diaminoheptanedioate + Acetate  (cytosol)
   Genes: WP_071395495.1

3. Ornithine carbamoyltransferase, EC 2.1.3.3
   Carbamoyl phosphate + L Ornithine <-> L-Citrulline + H+ + Phosphate  (cytosol)
   Genes: WP_071393891.1

4. Ornithine transaminase, EC 2.6.1.13
   2-Oxoglutarate + L Ornithine -> L-Glutamate + L-Glutamate 5-semialdehyde  (cytosol)
   Genes: WP_071393709.1

5. Acetyl L L diaminopimelate aminotransferase
   L-Glutamate + N Acetyl L 2 amino 6 oxopimelate -> 2-Oxoglutarate + N6 Acetyl LL 2 6 diaminopimelate  (cytosol)
   Genes: WP_071395508.1

6. Histidinol phosphate transaminase, EC 2.6.1.9
   L-Glutamate + 3-(Imidazol-4-yl)-2-oxopropyl phosphate -> 2-Oxoglutarate + H+ + L-Histidinol phosphate  (cytosol)
   Genes: WP_071393601.1 or WP_071395587.1

7. Ornithine transacetylase, EC 2.3.1.35
   N2-Acetyl-L-ornithine + L-Glutamate <-> N-Acetyl-L-glutamate + L Ornithine  (cytosol)
   Genes: WP_071393886.1

8. Tetrahydrodipicolinate acetyltransferase, EC 2.3.1.-, 2.3.1.89
   Acetyl-CoA + H2O + 2,3,4,5-Tetrahydrodipicolinate -> CoA + N Acetyl L 2 amino 6 oxopimelate  (cytosol)
   Genes: WP_071395496.1

9. Arginase, EC 3.5.3.1
   L-Arginine + H2O -> Urea + L Ornithine  (cytosol)
   Genes: WP_071396679.1

10. Dihydroxy acid dehydratase  2 3 dihydroxy 3 methylpentanoate
   (R)-2,3-Dihydroxy-3-methylpentanoate -> H2O + R 2 Oxo 3 methylpentanoate  (cytosol)
   Genes: WP_071397023.1

11. Isoleucine dehydrogenase, EC 1.4.1.20, 1.4.1.9
   H2O + L-Isoleucine + NAD+ <-> H+ + NADH + Ammonium + R 2 Oxo 3 methylpentanoate  (cytosol)
   Genes: WP_071395702.1

12. Imidazole glycerol 3 phosphate synthase, EC 2.4.2.-, 4.1.3.-, 4.3.2.
   L-Glutamine + 5-[(5-phospho-1-deoxyribulos-1-ylamino)methylideneamino]-1-(5-phosphoribosyl)imidazole-4-carboxamide -> 5-Amino-1-(5-Phospho-D-ribosyl)imidazole-4-carboxamide + D-erythro-1-(Imidazol-4-yl)glycerol 3-phosphate + L-Glutamate + 2 H+  (cytosol)
   Genes: WP_071393603.1

13. Imidazoleglycerol phosphate dehydratase, EC 4.2.1.19
   D-erythro-1-(Imidazol-4-yl)glycerol 3-phosphate + H+ -> H2O + 3-(Imidazol-4-yl)-2-oxopropyl phosphate  (cytosol)
   Genes: WP_071393600.1

14. Methylmalonate semialdehyde dehydrogenase  acylating
   CoA + NAD+ + S Methylmalonate semialdehyde -> CO2 + NADH + Propanoyl-CoA  (cytosol)

15. Phosphoribosyl AMP cyclohydrolase, EC 3.5.4.19
   H+ + H2O + 1-(5-Phosphoribosyl)-AMP -> 1-(5-Phosphoribosyl)-5-[(5-phosphoribosylamino)methylideneamino]imidazole-4-carboxamide  (cytosol)

16. 5 deoxyribos 5 ylhomocysteinase, EC 4.4.1.21
   H2O + S-Ribosyl-L-homocysteine -> L-Homocysteine + D-Ribose  (cytosol)

17. Sulfinoalanine decarboxylase, EC 4.1.1.15, 4.1.1.29
   L-Cysteate -> CO2 + Taurine  (cytosol)

18. O succinylhomoserine lyase  methanethiol, EC 4.2.99.9
   O-Succinyl-L-homoserine + Methanethiol -> H+ + L-Methionine + Succinate  (cytosol)
   Genes: WP_071395211.1

19. L methionine R oxide  H2O2
   Hydrogen peroxide + L-Methionine -> H2O + L methionine R oxide  (cytosol)
   Genes: WP_071394492.1

20. L methionine R oxide reductase  trdrd
   Reduced thioredoxin + L methionine R oxide -> H2O + L-Methionine + Oxidized thioredoxin  (cytosol)
   Genes: WP_071394492.1

21. L methionine S oxide reductase  H2O2
   Hydrogen peroxide + L-Methionine -> H2O + L Methionine S oxide  (cytosol)
   Genes: WP_071394586.1

22. L methionine S oxide reductase  trdrd, EC 1.8.4.13, 1.8.4.14
   Reduced thioredoxin + L Methionine S oxide -> H2O + L-Methionine + Oxidized thioredoxin  (cytosol)
   Genes: WP_071394586.1

23. Tryptophanase  L cysteine, EC 4.4.1.1, 4.4.1.28, 4.4.1.8
   L-Cysteine + H2O -> H+ + Hydrogen sulfide + Ammonium + Pyruvate  (cytosol)
   Genes: WP_071396166.1

Subsystem: Amino acids and related molecules